MapMan bin: Cell cycle organisation > DNA replication
Species: Vaccinium macrocarpon
Database: MapMan bin assignment (PLAZA 5.0)
Identifier: 13.2
Parent bin: Cell cycle organisation
Child terms with annotated genes: Cell cycle organisation > DNA replication > preinitiation (27); Cell cycle organisation > DNA replication > initiation (6); Cell cycle organisation > DNA replication > elongation (28); Cell cycle organisation > DNA replication > maturation (5); Cell cycle organisation > DNA replication > telomere replication (18); Cell cycle organisation > DNA replication > endoreduplication (1)

Cell cycle organisation > DNA replication > preinitiation (27):
- vmacro02652
- vmacro02979
- vmacro03406
- vmacro03573
- vmacro04307
- vmacro04457
- vmacro06371
- vmacro08577
- vmacro09681
- vmacro09958
- vmacro09973
- vmacro10617
- vmacro11579
- vmacro12587
- vmacro13268
- vmacro14588
- vmacro14841
- vmacro14860
- vmacro15112
- vmacro15518
- vmacro17191
- vmacro17434
- vmacro17447
- vmacro21875
- vmacro22572
- vmacro22573
- vmacro22991

Cell cycle organisation > DNA replication > initiation (6):
vmacro02274, vmacro08028, vmacro10230, vmacro15117, vmacro18968, vmacro20063

Cell cycle organisation > DNA replication > elongation (28):
vmacro00064, vmacro00847, vmacro01251, vmacro03295, vmacro03320, vmacro03513, vmacro04053, vmacro05785, vmacro05947, vmacro06011, vmacro07002, vmacro07416, vmacro07653, vmacro07908, vmacro11955, vmacro13901, vmacro13930, vmacro14225, vmacro14315, vmacro14574, vmacro16136, vmacro17144, vmacro17181, vmacro17211, vmacro17614,
vmacro17973, vmacro19553, vmacro22190

Cell cycle organisation > DNA replication > maturation (5):
- vmacro03507
- vmacro05085
- vmacro10312
- vmacro19799
- vmacro21094

Cell cycle organisation > DNA replication > telomere replication (18):
vmacro03059, vmacro07183, vmacro08103, vmacro09089, vmacro09463, vmacro09753, vmacro09754, vmacro10223, vmacro10619, vmacro13663, vmacro14416, vmacro14544, vmacro14749, vmacro17055, vmacro19482, vmacro19894, vmacro21568, vmacro22503

Cell cycle organisation > DNA replication > endoreduplication (1):
vmacro20070
